Biotin metabolism - Chlamydia trachomatis A2497
KEGG pathway cty00780
Organism: Chlamydia trachomatis A2497 (Prokaryotes > Bacteria > Chlamydiota > Chlamydia)
Derived from the reference map by orthology, which does not show that the pathway is active here.
Class: Metabolism > Metabolism of cofactors and vitamins

Biotin (vitamin H or vitamin B7) is the essential cofactor of biotin-dependent carboxylases, such as pyruvate carboxylase and acetyl-CoA carboxylase. Mammals cannot synthesize biotin, while in bacteria, fungi, and plants it is synthesized from pimelate thioester through different pathways. In E. coli and many organisms, pimelate thioester is derived from malonyl-ACP. The pathway starts with the methylation to malonyl-ACP methyl ester, followed by the fatty acid chain elongation cycle to form pimeloyl-ACP methyl ester, which is then demethylated to form pimeloyl-ACP. Pimeloyl-ACP is converted to biotin through the final four steps in the biotin bicyclic ring assembly, which are conserved among biotin-producing organisms. In B. subtilis, biotin is derived from pimeloyl-ACP formed by oxidative cleavage of long-chain acyl-ACPs. Some bacteria synthesize biotin from pimeloyl-CoA derived from pimelate. Biotin is covalently attached to biotin-dependent carboxylase by biotin protein ligase, also known as holocarboxylase synthase in mammals, to form an active holocarboxylase. After degradation of the biotinylated carboxylase into biocytin, it is further degraded by biotinidase to release free biotin, which is recycled in holocarboxylase synthesis. Biotin is catabolized by beta-oxidation of the valeric acid side chain or oxidation of sulfur in the heterocyclic ring.

## Pimeloyl-ACP biosynthesis, BioC-BioH pathway, malonyl-ACP => pimeloyl-ACP (module M00572, partly present)
Step 1: Malonyl-[acyl-carrier protein] => Malonyl-[acp] methyl ester. Reaction R09543. No gene is listed for this step.
Step 2: Malonyl-[acp] methyl ester => 3-Ketoglutaryl-[acp] methyl ester. Malonyl-[acp] methyl ester + Malonyl-[acyl-carrier protein] <=> 3-Ketoglutaryl-[acp] methyl ester + CO2 + Acyl-carrier protein (R10115, EC 2.3.1.179). Catalysed by 3-oxoacyl-[acyl-carrier-protein] synthase II: fabF (CTR_7741).
Step 3: 3-Ketoglutaryl-[acp] methyl ester => 3-Hydroxyglutaryl-[acp] methyl ester. 3-Ketoglutaryl-[acp] methyl ester + NADPH + H+ <=> 3-Hydroxyglutaryl-[acp] methyl ester + NADP+ (R10116, EC 1.1.1.100). Catalysed by 3-oxoacyl-[acyl-carrier protein] reductase: fabG (CTR_2321).
Step 4: 3-Hydroxyglutaryl-[acp] methyl ester => Enoylglutaryl-[acp] methyl ester. 3-Hydroxyglutaryl-[acp] methyl ester <=> Enoylglutaryl-[acp] methyl ester + H2O (R10117, EC 4.2.1.59). Catalysed by 3-hydroxyacyl-[acyl-carrier-protein] dehydratase: fabZ (CTR_5351).
Step 5: Enoylglutaryl-[acp] methyl ester => Glutaryl-[acp] methyl ester. Enoylglutaryl-[acp] methyl ester + NADPH + H+ <=> Glutaryl-[acp] methyl ester + NADP+ (R10118, EC 1.3.1.10). Catalysed by enoyl-[acyl-carrier protein] reductase I: fabI (CTR_1031).
Step 6: Glutaryl-[acp] methyl ester => 3-Ketopimeloyl-[acp] methyl ester. Glutaryl-[acp] methyl ester + Malonyl-[acyl-carrier protein] <=> 3-Ketopimeloyl-[acp] methyl ester + CO2 + Acyl-carrier protein (R10119, EC 2.3.1.179). Catalysed by 3-oxoacyl-[acyl-carrier-protein] synthase II: fabF.
Step 7: 3-Ketopimeloyl-[acp] methyl ester => 3-Hydroxypimeloyl-[acp] methyl ester. 3-Ketopimeloyl-[acp] methyl ester + NADPH + H+ <=> 3-Hydroxypimeloyl-[acp] methyl ester + NADP+ (R10120, EC 1.1.1.100). Catalysed by 3-oxoacyl-[acyl-carrier protein] reductase: fabG.
Step 8: 3-Hydroxypimeloyl-[acp] methyl ester => Enoylpimeloyl-[acp] methyl ester. 3-Hydroxypimeloyl-[acp] methyl ester <=> Enoylpimeloyl-[acp] methyl ester + H2O (R10121, EC 4.2.1.59). Catalysed by 3-hydroxyacyl-[acyl-carrier-protein] dehydratase: fabZ.
Step 9: Enoylpimeloyl-[acp] methyl ester => Pimeloyl-[acyl-carrier protein] methyl ester. Enoylpimeloyl-[acp] methyl ester + NADPH + H+ <=> Pimeloyl-[acyl-carrier protein] methyl ester + NADP+ (R10122, EC 1.3.1.10). Catalysed by enoyl-[acyl-carrier protein] reductase I: fabI.
Step 10: Pimeloyl-[acyl-carrier protein] methyl ester => Pimeloyl-[acyl-carrier protein]. Reaction R09725. No gene is listed for this step.

## Further reactions
- Pimeloyl-[acyl-carrier protein] => 8-Amino-7-oxononanoate. Pimeloyl-[acyl-carrier protein] + L-Alanine <=> 8-Amino-7-oxononanoate + Acyl-carrier protein + CO2 (R10124, EC 2.3.1.47). Catalysed by 8-amino-7-oxononanoate synthase: bioF (CTR_7811).
- Pimeloyl-CoA => 8-Amino-7-oxononanoate. Pimeloyl-CoA + L-Alanine <=> 8-Amino-7-oxononanoate + CoA + CO2 (R03210, EC 2.3.1.47). Catalysed by 8-amino-7-oxononanoate synthase: bioF.
- Biotin => Biotinyl-5'-AMP. ATP + Biotin <=> Diphosphate + Biotinyl-5'-AMP (R01074, EC 6.3.4.15). Catalysed by BirA family transcriptional regulator, biotin operon repressor / biotin---[acetyl-CoA-carboxylase] ligase: birA (CTR_7291).
- Biotinyl-5'-AMP => Holo-[carboxylase]. Biotinyl-5'-AMP + Apo-[carboxylase] <=> AMP + Holo-[carboxylase] (R05145, EC 6.3.4.15). Catalysed by BirA family transcriptional regulator, biotin operon repressor / biotin---[acetyl-CoA-carboxylase] ligase: birA.

## Compounds on the reference map, across all species
L-Lysine; Urea; Biotin; 7,8-Diaminononanoate; Pimeloyl-CoA; 8-Amino-7-oxononanoate; Malonyl-[acyl-carrier protein]; Biotinyl-CoA; Dethiobiotin; Pimelate; Biocytin; Biotinyl-5'-AMP; Holo-[carboxylase]; Malonyl-[acp] methyl ester; Pimeloyl-[acyl-carrier protein]; Pimeloyl-[acyl-carrier protein] methyl ester; 3-Ketoglutaryl-[acp] methyl ester; 3-Hydroxyglutaryl-[acp] methyl ester; Enoylglutaryl-[acp] methyl ester; Glutaryl-[acp] methyl ester; 3-Ketopimeloyl-[acp] methyl ester; 3-Hydroxypimeloyl-[acp] methyl ester; Enoylpimeloyl-[acp] methyl ester; Bisnorbiotin; Tetranorbiotin; Biotin sulfoxide; Biotin sulfone; Long-chain acyl-[acyl-carrier protein]; 8-Amino-7-(carboxyamino)nonanoate

## Related pathways
- Fatty acid biosynthesis; Lysine degradation
